L-valine biosynthesis in Nocardioides seonyuensis

Class: Amino-acid biosynthesis. Proteins placed by automatic annotation (unreviewed entries).

Sub-pathway: L-valine from pyruvate
Step 1 of 4: acetolactate synthase (EC 2.2.1.6). Genes: ilvN (EXE58_01385, A0A4P7IB35), EXE58_01390 (A0A4P7IB49)
  2 pyruvate + H(+) = (2S)-2-acetolactate + CO2 [RHEA:25249]
Step 2 of 4: ketol-acid reductoisomerase (NADP(+)) (EC 1.1.1.86); ketol-acid reductoisomerase [NAD(P)(+)] (EC 1.1.1.383). Genes: ilvC (EXE58_01380, A0A4P7ICJ4)
  (2R)-2,3-dihydroxy-3-methylbutanoate + NADP(+) = (2S)-2-acetolactate + NADPH + H(+) [RHEA:22068]
  (2R,3R)-2,3-dihydroxy-3-methylpentanoate + NADP(+) = (S)-2-ethyl-2-hydroxy-3-oxobutanoate + NADPH + H(+) [RHEA:13493]
Step 3 of 4: dihydroxy-acid dehydratase (EC 4.2.1.9). Genes: ilvD (EXE58_01450, A0A4P7IB83)
  (2R)-2,3-dihydroxy-3-methylbutanoate = 3-methyl-2-oxobutanoate + H2O [RHEA:24809]
  (2R,3R)-2,3-dihydroxy-3-methylpentanoate = (S)-3-methyl-2-oxopentanoate + H2O [RHEA:27694]
Step 4 of 4: branched-chain-amino-acid transaminase (EC 2.6.1.42). Genes: EXE58_01320 (A0A4V1BLW0)
  L-leucine + 2-oxoglutarate = 4-methyl-2-oxopentanoate + L-glutamate [RHEA:18321]
  L-valine + 2-oxoglutarate = 3-methyl-2-oxobutanoate + L-glutamate [RHEA:24813]
  L-isoleucine + 2-oxoglutarate = (S)-3-methyl-2-oxopentanoate + L-glutamate [RHEA:24801]
